# Krt75
Organism: Mus musculus (translated from human by orthology)
Identifier: Q8BGZ7
Protein name: Keratin, type II cytoskeletal 75

Regulation collected from pathway and interaction resources:
Transcription factors without a cited paper, each regulates transcription of Krt75: E2f1 [PAZAR, RegNetwork, TRED, DoRothEA confidence A]
Binding partners, no direction known: Krt31 [HuRI, IntAct; PMID 32296183]; Krt33a [HuRI, IntAct; PMID 32296183]; Krt33b [HuRI, IntAct; PMID 32296183]; Krt34 [HuRI, IntAct; PMID 32296183]; Nup62 [HuRI, IntAct; PMID 32296183]; Rsph14 [HuRI, IntAct; PMID 32296183]